One subsystem of EMBL GEMs Parachlamydia acanthamoebae UV 7, a genome-scale metabolic model of Parachlamydia acanthamoebae UV 7: 3 reactions and 2 genes.
The model file names no subsystems; reactions are grouped by the subsystem or pathway that their identifiers have in BiGG, VMH, KEGG or MetaCyc, so a group may be only a fragment of its pathway.

1. Fatty acid  CoA ligase  hexadecanoate, EC 6.2.1.3
   ATP + Coenzyme A + Hexadecanoate (n-C16:0) -> AMP + Palmitoyl-CoA (n-C16:0CoA) + Diphosphate  (cytosol)
   Genes: WP_013924554.1 or WP_013924565.1

2. Fatty acid  CoA ligase  hexadecenoate
   ATP + Coenzyme A + Hexadecenoate (n-C16:1) -> AMP + Hexadecenoyl-CoA (n-C16:1CoA) + Diphosphate  (cytosol)
   Genes: WP_013924565.1

3. Fatty acid  CoA ligase  octadecenoate
   ATP + Coenzyme A + Octadecenoate (n-C18:1) -> AMP + Octadecenoyl-CoA (n-C18:1CoA) + Diphosphate  (cytosol)
   Genes: WP_013924565.1

Subsystem: Fatty acid activation